Pathway: Cell cycle - Caulobacter - Algihabitans albus
KEGG pathway aalu04112
Organism: Algihabitans albus (Prokaryotes > Bacteria > Alphaproteobacteria > Algihabitans)
Derived from the reference map by orthology, which does not show that the pathway is active here.
Only part of this genome's gene assignments is listed here.
Class: Cellular Processes > Cell growth and death

Cell cycle progression of Caulobacter crescentus is implemented by an elaborate transcriptional regulatory network. During the life cycle, Caulobacter divides asymmetrically producing two distinct cell types with specialized development programs. The sessile stalked cell immediately initiates a new round of division cycle, whereas the motile swarmer cell remains in the G1 phase for a defined interval before differentiating into the stalked cell and entering into the S phase. The division process is centered around three master regulator proteins, DnaA, GcrA, and CtrA. DnaA and GcrA together drive the synthesis of proteins needed to complete DNA replication. CtrA controls the transcription of a diverse group of genes, which are required for essential morphological, metabolic, and cell cycle events.

Interactions and regulation (reference wiring, genes placed by orthology)
- ABWI00_10270 [pleC] group (ABWI00_10270 [pleC], ABWI00_10360 [pleC], ABWI00_14650 [pleC], ABWI00_17390 [pleC]) activates ABWI00_01605 [pleD] by phosphorylation.
- ABWI00_10270 [pleC] group binds ABWI00_04505 [divJ].
- ABWI00_04505 [divJ] activates ABWI00_01605 [pleD] by phosphorylation.
- dnaA induces expression of ABWI00_01655 [dnaB]/ABWI00_21620 [dnaB].
- lon inhibits ABWI00_20660 [ccrM].

Genes
- lon (ABWI00_06795): (GenBank) endopeptidase La [K01338; EC 3.4.21.53]
- ABWI00_06805: ATP-dependent Clp protease proteolytic subunit [K01358; EC 3.4.21.92]
- dnaA (ABWI00_17155): chromosomal replication initiator protein [K02313]
- ABWI00_01655: replicative DNA helicase [K02314; EC 5.6.2.3]
- ABWI00_21620: DnaB-like helicase C-terminal domain-containing protein [K02314; EC 5.6.2.3]
- ABWI00_01605: PleD family two-component system response regulator [K02488; EC 2.7.7.65]
- murG (ABWI00_11365): (GenBank) undecaprenyldiphospho-muramoylpentapeptide beta-N-acetylglucosaminyltransferase [K02563; EC 2.4.1.227]
- ftsZ (ABWI00_11395): cell division protein FtsZ [K03531]
- clpX (ABWI00_06800): ATP-dependent Clp protease ATP-binding subunit ClpX [K03544]
- ABWI00_11360: putative peptidoglycan glycosyltransferase FtsW [K03588; EC 2.4.99.28]
- ftsA (ABWI00_11390): cell division protein FtsA [K03590]
- ABWI00_10270: ATP-binding protein [K07716; EC 2.7.13.3]
- ABWI00_10360: ATP-binding protein [K07716; EC 2.7.13.3]
- ABWI00_14650: HAMP domain-containing sensor histidine kinase [K07716; EC 2.7.13.3]
- ABWI00_17390: ATP-binding protein [K07716; EC 2.7.13.3]
- ABWI00_04505: ATP-binding protein [K11357; EC 2.7.13.3]
- rseP (ABWI00_06585): regulator of sigma E protease [K11749; EC 3.4.24.-]
- ABWI00_20660: site-specific DNA-methyltransferase [K13581; EC 2.1.1.72]
- ABWI00_02260: PAS domain S-box protein [K13587; EC 2.7.13.3]
- ABWI00_05300: GGDEF domain-containing protein [K13590; EC 2.7.7.65]
